Organism: Methanosarcina mazei Go1, genome GCF_000007065.1 (Euryarchaeota); 14 of 21 orthologous groups of one pathway present.

- SUI1, Translation initiation factor 1 (eIF-1/SUI1) (COG0023): MM_RS04485 (WP_011032808.1, 102 aa)
- Efp, Translation elongation factor P (EF-P)/translation initiation factor 5A (eIF-5A) (COG0231): MM_RS04800 (WP_011032872.1, 128 aa)
- InfA, Translation initiation factor IF-1 (COG0361): MM_RS10435 (WP_080503051.1, 111 aa), MM_RS12115 (WP_011034260.1, 106 aa), MM_RS17630 (WP_175413387.1, 117 aa), MM_RS17915 (WP_080503062.1, 116 aa)
- FusA, Translation elongation factor EF-G, a GTPase (COG0480): MM_RS11735 (WP_011034192.1, 730 aa)
- InfB, Translation initiation factor IF-2, a GTPase (COG0532): MM_RS12770 (WP_011034381.1, 591 aa)
- SUI2, Translation initiation factor 2, alpha subunit (eIF-2alpha) (COG1093): MM_RS09385 (WP_015412100.1, 268 aa)
- GCD2, Translation initiation factor 2B subunit, eIF-2B alpha/beta/delta family (COG1184): MM_RS08305 (WP_011033551.1, 307 aa)
- eRF1, Peptide chain release factor 1 (eRF1) (COG1503): MM_RS06985 (WP_011033293.1, 415 aa), MM_RS11850 (WP_048046035.1, 347 aa)
- GCD7, Translation initiation factor 2, beta subunit (eIF-2beta)/eIF-5 N-terminal domain (COG1601): MM_RS07620 (WP_011033421.1, 202 aa)
- TIF6, Translation initiation factor 6 (eIF-6) (COG1976): MM_RS04230 (WP_011032757.1, 219 aa)
- EFB1, Translation elongation factor EF-1beta (COG2092): MM_RS13035 (WP_011034431.1, 89 aa)
- SelB, Selenocysteine-specific translation elongation factor SelB (COG3276): MM_RS06800 (WP_011033255.1, 350 aa)
- TEF1, Translation elongation factor EF-1alpha (GTPase) (COG5256): MM_RS11730 (WP_011034191.1, 422 aa)
- GCD11, Translation initiation factor 2, gamma subunit (eIF-2gamma, GTPase) (COG5257): MM_RS03110 (WP_048039828.1, 408 aa)
Not found in this genome: TufA (COG0050), Pth (COG0193), PrfA (COG0216), Tsf (COG0264), InfC (COG0290), PrfB (COG1186), PrfC (COG4108)

Pathway or system: Translation factors.
